Organism: Candidatus Cloacimonas acidaminovorans Evry, genome GCF_000146065.2 (Other_Bacteria); 15 of 46 orthologous groups of one pathway present.

- Cas3, CRISPR-Cas type I system-associated endonuclease/helicase Cas3 (COG1203): CLOAM_RS06105 (WP_015425005.1, 803 aa)
- Csm5, CRISPR-Cas system type III CSM-effector complex subunit Csm5, RAMP superfamily Cas7 group (COG1332): CLOAM_RS04045 (WP_015424584.1, 344 aa)
- Csm3, CRISPR-Cas system type III CSM-effector complex subunit Csm3, RAMP superfamily Cas7 group (COG1337): CLOAM_RS04035 (WP_015424582.1, 232 aa)
- Cas2, CRISPR/Cas system-associated endoribonuclease Cas2 (COG1343): CLOAM_RS04095 (WP_044279215.1, 96 aa), CLOAM_RS06095 (WP_015425003.1, 96 aa)
- Cas10, CRISPR/Cas system-associated protein Cas10, large subunit of type III CRISPR-Cas systems, contains HD superfamily nuclease domain (COG1353): CLOAM_RS04025 (WP_044278913.1, 835 aa)
- Csm2, CRISPR-Cas system type III CSM-effector complex small subunit Csm2 (COG1421): CLOAM_RS04030 (WP_015424581.1, 143 aa)
- Cas4, CRISPR/Cas system-associated exonuclease Cas4, RecB family (COG1468): CLOAM_RS06090 (WP_015425002.1, 196 aa)
- Cas1, CRISPR-Cas system-associated integrase Cas1 (COG1518): CLOAM_RS04090 (WP_015424594.1, 344 aa), CLOAM_RS06100 (WP_044279011.1, 352 aa)
- Csm4, CRISPR-Cas system type III CSM-effector complex subunit Csm4, RAMP superfamily Cas5 group (COG1567): CLOAM_RS04040 (WP_015424583.1, 334 aa)
- Cas5, CRISPR/Cas system-associated protein Cas5, RAMP superfamily (COG1688): CLOAM_RS09060 (WP_015425006.1, 259 aa)
- Csa3, CRISPR-associated protein Csa3, CARF domain (COG3415): CLOAM_RS00335 (WP_015423841.1, 171 aa), CLOAM_RS00355 (WP_232502682.1, 304 aa), CLOAM_RS01800 (WP_232502692.1, 304 aa), CLOAM_RS02855 (WP_015424345.1, 171 aa), CLOAM_RS07280 (WP_015425252.1, 283 aa)
- Cas7, CRISPR-Cas system type I effector complex subunit Cas7,  RAMP superfamily (COG3649): CLOAM_RS06115 (WP_044279012.1, 289 aa)
- Csm6, CRISPR-Cas system-associated protein Csm6, contains CARF domain (COG4006): CLOAM_RS04050 (WP_015424585.1, 363 aa)
- Cas6a, CRISPR/Cas system endoribonuclease Cas6, RAMP superfamily (COG5551): CLOAM_RS04020 (WP_044278912.1, 314 aa)
- Cas8b1, CRISPR-Cas system type I-B effector complex large subunit Cas8b1 (COG5938): CLOAM_RS06120 (WP_015425008.1, 681 aa)
Not found in this genome: Cmr4 (COG1336), Cmr1 (COG1367), Csx1 (COG1517), Cas6 (COG1583), Cmr6 (COG1604), Cmr3 (COG1769), Cas7 (COG1857), Cas3 (COG2254), Cmr5 (COG3337), Cas9 (COG3513), Cas4 (COG4343), Cas10d (COG5930), Cas12a (COG5931), Cas3f (COG5932), Cas5f (COG5933), Cas6e (COG5934), Cas6f (COG5935), Cas7f (COG5936), Cas8a4 (COG5937), Cas8b2 (COG5939), Cas8b3 (COG5940), Cas8c (COG5941), Cas8e (COG5942), Cas8f (COG5943), Cas8g1 (COG5944), Csb1gr7 (COG5945), Csb5gr5 (COG5946), Csc1gr5 (COG5947), Csc2gr7 (COG5948), Cse2gr11 (COG5949), Csx10gr5 (COG5950)

Pathway or system: CRISPR-Cas system.
